PPAR-alpha pathway
Organism: Canis familiaris. WikiPathways WP2878.
This pathway was inferred from Homo sapiens pathway WP2878.gpml (WP2878_r137752) with a 96.0% conversion rate.
Classified as: peroxisome proliferator-activated receptor signaling pathway

PPAR alpha (also known as NR1C1) is a nuclear receptor that is involved with transcriptional regulation of genes involved in beta-oxidation, metabolism, fatty acid transport, etc.

Proteins on this pathway have targeted assays available via the CPTAC Assay Portal.

Steps of the pathway:
- Ligand -> PPARA
- PPARA -> PPRE; Co-activators (PPARA:RXRA:Ligand complex) (with Co-activators, RXRA)

Also drawn, without a connecting line: EHHADH; UGT1A6; KLK4; SCP2; ACAA1; DBI (LOC100683335); FABP1; SLC27A1; CYP4A11; APOA1; CPT1A; APOA2; CPT2; APOC3; ACADM; APOA5; PLTP; CYP7A1; CYP8B1; CCND1; NR1H3; CDK1; CDK4; MYC

Gene products (26): PPARA, RXRA, ACAA1, UGT1A6, NR1H3, SCP2, CPT1A, APOC3, FABP1, CCND1, PLTP, LOC100683335, APOA2, CPT2, APOA1, CYP4A11, ACADM, CDK4, CYP7A1, MYC, SLC27A1, KLK4, APOA5, CDK1, CYP8B1, EHHADH

Small molecules: Ligand

Diagram labels: TATA box; PPAR alpha target genes; Phase 2 metabolism; peroxisomal beta-oxidation; Fatty acid transport; mitochondrial omega-oxidation; Lipoprotein metabolism; mitochondrial beta-oxidation; Cholesterol catabolism; Hepatocyte proliferation; Other
Literature for components:
- ACAA1: PMID 14999402
- UGT1A6: PMID 21420387, 14999402
- NR1H3: PMID 14999402
- SCP2: PMID 14999402
- CPT1A: PMID 14999402
- APOC3: PMID 14999402
- FABP1: PMID 14999402
- CCND1: PMID 14999402
- PLTP: PMID 14999402
- DBI (LOC100683335): PMID 14999402
- APOA2: PMID 14999402
- CPT2: PMID 14999402
- APOA1: PMID 14999402
- CYP4A11: PMID 14999402
- ACADM: PMID 14999402
- CDK4: PMID 14999402
- CYP7A1: PMID 14999402
- MYC: PMID 14999402
- SLC27A1: PMID 14999402
- KLK4: PMID 14999402
- APOA5: PMID 14999402
- CDK1: PMID 14999402
- CYP8B1: PMID 14999402
- EHHADH: PMID 15581595
References:
- Tachibana K et al. . PMID 16197558
- Gadaleta RM et al. (2010) Bile acids and their nuclear receptor FXR: Relevance for hepatobiliary and gastrointestinal disease. Biochim Biophys Acta. PMID 20399894
- Le Vee M et al. (2010) Involvement of aryl hydrocarbon receptor in basal and 2,3,7,8-tetrachlorodibenzo-p-dioxin-induced expression of target genes in primary human hepatocytes. Toxicol In Vitro. PMID 20619336
- Krogsdam AM et al. (2002) Nuclear receptor corepressor-dependent repression of peroxisome-proliferator-activated receptor delta-mediated transactivation. Biochem J. PMID 11903058
- Pavek P et al. (2008) Xenobiotic-induced transcriptional regulation of xenobiotic metabolizing enzymes of the cytochrome P450 superfamily in human extrahepatic tissues. Curr Drug Metab. PMID 18288955
- Echchgadda I et al. (2004) Dehydroepiandrosterone sulfotransferase is a target for transcriptional induction by the vitamin D receptor. Mol Pharmacol. PMID 14978251
- Köhle C et al. (2007) Coordinate regulation of Phase I and II xenobiotic metabolisms by the Ah receptor and Nrf2. Biochem Pharmacol. PMID 17266942
- Timsit YE et al. (2007) CAR and PXR: the xenobiotic-sensing receptors. Steroids. PMID 17284330
- Jeon MS et al. (2000) The murine IL-2 promoter contains distal regulatory elements responsive to the Ah receptor, a member of the evolutionarily conserved bHLH-PAS transcription factor family. J Immunol. PMID 11120824
- Rochette-Egly C et al. (2009) Dynamic and combinatorial control of gene expression by nuclear retinoic acid receptors (RARs). Nucl Recept Signal. PMID 19471584
- Haarmann-Stemmann T et al. (2009) Growth factors, cytokines and their receptors as downstream targets of arylhydrocarbon receptor (AhR) signaling pathways. Biochem Pharmacol. PMID 18848820
- Mimura J et al. (2003) Functional role of AhR in the expression of toxic effects by TCDD. Biochim Biophys Acta. PMID 12573486
- Mandard S et al. (2004) Peroxisome proliferator-activated receptor alpha target genes. Cell Mol Life Sci. PMID 14999402
- Maglich JM et al. (2003) Identification of a novel human constitutive androstane receptor (CAR) agonist and its use in the identification of CAR target genes. J Biol Chem. PMID 12611900
- Bock KW . PMID 21420387
- Nilsson S et al. . PMID 21124311
- Rowlands JC et al. (1997) Aryl hydrocarbon receptor-mediated signal transduction. Crit Rev Toxicol. PMID 9099515
- Sugatani J et al. . PMID 11343253
- Weiss C et al. (2005) TCDD induces c-jun expression via a novel Ah (dioxin) receptor-mediated p38-MAPK-dependent pathway. Oncogene. PMID 15897893
- Echchgadda I et al. (2007) The xenobiotic-sensing nuclear receptors pregnane X receptor, constitutive androstane receptor, and orphan nuclear receptor hepatocyte nuclear factor 4alpha in the regulation of human steroid-/bile acid-sulfotransferase. Mol Endocrinol. PMID 17595319
- Marchand A et al. (2005) 2,3,7,8-Tetrachlorodibenzo-p-dioxin induces insulin-like growth factor binding protein-1 gene expression and counteracts the negative effect of insulin. Mol Pharmacol. PMID 15496506
- Rodríguez-Sosa M et al. . PMID 16289099
- Vezina CM et al. (2004) Subchronic exposure to TCDD, PeCDF, PCB126, and PCB153: effect on hepatic gene expression. Environ Health Perspect. PMID 15598615
- Handschin C et al. . PMID 15581595
- Hariparsad N et al. (2009) Identification of pregnane-X receptor target genes and coactivator and corepressor binding to promoter elements in human hepatocytes. Nucleic Acids Res. PMID 19129222
- Drocourt L et al. (2002) Expression of CYP3A4, CYP2B6, and CYP2C9 is regulated by the vitamin D receptor pathway in primary human hepatocytes. J Biol Chem. PMID 11991950
- Willson TM et al. (2002) PXR, CAR and drug metabolism. Nat Rev Drug Discov. PMID 12120277
- Lindsey S et al. . PMID 21226706
- . PMID 15340055
- Xu RX et al. (2004) A structural basis for constitutive activity in the human CAR/RXRalpha heterodimer. Mol Cell. PMID 15610735
- Smoak KA et al. (2004) Mechanisms of glucocorticoid receptor signaling during inflammation. Mech Ageing Dev. PMID 15541765
- Pascussi JM et al. (2003) The expression of CYP2B6, CYP2C9 and CYP3A4 genes: a tangle of networks of nuclear and steroid receptors. Biochim Biophys Acta. PMID 12573484
- Handschin C et al. (2005) Regulatory network of lipid-sensing nuclear receptors: roles for CAR, PXR, LXR, and FXR. Arch Biochem Biophys. PMID 15581595
- Han S et al. (2009) Mechanism of vitamin D receptor inhibition of cholesterol 7alpha-hydroxylase gene transcription in human hepatocytes. Drug Metab Dispos. PMID 19106115
- Wang JC et al. . PMID 15501915
- . PMID 12573484
- Cai Y et al. (2002) The role of hepatocyte RXR alpha in xenobiotic-sensing nuclear receptor-mediated pathways. Eur J Pharm Sci. PMID 11803135
- Hockley SL et al. (2007) AHR- and DNA-damage-mediated gene expression responses induced by benzo(a)pyrene in human cell lines. Chem Res Toxicol. PMID 17944540
- Hashimoto K et al. . PMID 21908933
- Gao H et al. (2008) Genome-wide identification of estrogen receptor alpha-binding sites in mouse liver. Mol Endocrinol. PMID 17901129
- Li AC et al. . PMID 15489539
- Weiss C et al. (2008) TCDD deregulates contact inhibition in rat liver oval cells via Ah receptor, JunD and cyclin A. Oncogene. PMID 17952121
- Fijten RR et al. (2013) Pathways for ligand activated nuclear receptors to unravel the genomic responses induced by hepatotoxicants. Curr Drug Metab. PMID 24261707